Chorismate biosynthesis in Oryza nivara

Class: Metabolic intermediate biosynthesis. Proteins placed by automatic annotation (unreviewed entries).

Sub-pathway: chorismate from D-erythrose 4-phosphate and phosphoenolpyruvate
Step 1 of 7: 3-deoxy-7-phosphoheptulonate synthase (EC 2.5.1.54). Genes: ONIVA03G21220 (A0A0E0GND9), ONIVA03G21670 (A0A0E0GNJ8), ONIVA07G22070 (A0A0E0I468), ONIVA10G21310 (A0A0E0IWL1)
  D-erythrose 4-phosphate + phosphoenolpyruvate + H2O = 7-phospho-2-dehydro-3-deoxy-D-arabino-heptonate + phosphate [RHEA:14717]
Step 5 of 7: shikimate kinase (EC 2.7.1.71). Genes: ONIVA04G25310 (A0A0E0H6D5), ONIVA06G04440 (A0A0E0HL71)
  shikimate + ATP = 3-phosphoshikimate + ADP + H(+) [RHEA:13121]
Step 6 of 7: 3-phosphoshikimate 1-carboxyvinyltransferase (EC 2.5.1.19). Genes: ONIVA06G02600 (A0A0E0HKI5)
  3-phosphoshikimate + phosphoenolpyruvate = 5-O-(1-carboxyvinyl)-3-phosphoshikimate + phosphate [RHEA:21256]
Step 7 of 7: chorismate synthase (EC 4.2.3.5). Genes: ONIVA03G11600 (A0A0E0GJV5)
  5-O-(1-carboxyvinyl)-3-phosphoshikimate = chorismate + phosphate [RHEA:21020]

Not placed at a step:
Other members. Genes: ONIVA01G18140 (A0A0E0FLP3), ONIVA08G23030 (A0A0E0IEF8)
